A KEGG organism pathway
Organism: Roseibium algicola (Prokaryotes > Bacteria > Alphaproteobacteria > Roseibium)
Derived from the reference map by orthology, which does not show that the pathway is active here.

## Genes
* B0E33_06590: hypothetical protein [K16647; EC 2.4.2.47]

Name of this pathway: Arabinogalactan biosynthesis - Mycobacterium - Roseibium algicola
KEGG pathway lagg00572
Class: Metabolism > Glycan biosynthesis and metabolism
